Triacylglycerol biosynthesis in Nocardia ignorata

Class: Glycerolipid metabolism. Proteins placed by automatic annotation (unreviewed entries).

Member: diacylglycerol O-acyltransferase (EC 2.3.1.20). Genes: DFR75_10735 (A0A4R6P490), DFR75_108164 (A0A4R6P6E4), DFR75_101295 (A0A4R6PSL7), DFR75_1011311 (A0A4R6PTK3), DFR75_1012371 (A0A4V3CQT4)
  an acyl-CoA + a 1,2-diacyl-sn-glycerol = a triacyl-sn-glycerol + CoA [RHEA:10868]
